A KEGG organism pathway
Organism: Francisella frigiditurris (Prokaryotes > Bacteria > other Gammaproteobacteria > Francisella)
Projected from a reference pathway through KEGG orthologs, so not all of it need apply to this organism.

Reactions:
  7-Methyl-3-oxo-6-octenoyl-CoA => 5-Methylhex-4-enoyl-CoA. 7-Methyl-3-oxo-6-octenoyl-CoA + CoA <=> 5-Methylhex-4-enoyl-CoA + Acetyl-CoA (R08091, EC 2.3.1.16). Catalysed by acetyl-CoA acyltransferase: KX01_1773.
  5-Methyl-3-oxo-4-hexenoyl-CoA => 3-Methylcrotonyl-CoA. 5-Methyl-3-oxo-4-hexenoyl-CoA + CoA <=> 3-Methylcrotonyl-CoA + Acetyl-CoA (R08095, EC 2.3.1.16). Catalysed by acetyl-CoA acyltransferase: KX01_1773.

This pathway is Pinene, camphor and geraniol degradation - Francisella frigiditurris.
KEGG pathway frc00907
Class: Metabolism > Metabolism of terpenoids and polyketides
